Pathway: Pyrimidine metabolism - Baudoinia panamericana
KEGG pathway bcom00240
Organism: Baudoinia panamericana (Eukaryotes > Fungi > Ascomycetes > Dothideomycetes)
Derived from the reference map by orthology, which does not show that the pathway is active here.
Only part of this genome's gene assignments is listed here.
Class: Metabolism > Nucleotide metabolism

Pyrimidine ribonucleotide biosynthesis, UMP => UDP/UTP,CDP/CTP (module M00052, complete in this genome):
Step 1: UMP <=> UDP. ATP + UMP <=> ADP + UDP (R00158, EC 2.7.4.14). Catalysed by UMP-CMP kinase: BAUCODRAFT_328589.
Step 2: UDP <=> UTP. ATP + UDP <=> ADP + UTP (R00156, EC 2.7.4.6). Catalysed by nucleoside-diphosphate kinase: BAUCODRAFT_36511.
Step 3: UTP => CTP. ATP + UTP + Ammonia <=> ADP + Orthophosphate + CTP (R00571, EC 6.3.4.2). Catalysed by CTP synthase: BAUCODRAFT_31420. Alternatively: ATP + UTP + L-Glutamine + H2O <=> ADP + Orthophosphate + CTP + L-Glutamate (R00573, EC 6.3.4.2). Catalysed by CTP synthase: BAUCODRAFT_31420.
Step 4: CTP <=> CDP. ATP + CDP <=> ADP + CTP (R00570, EC 2.7.4.6). Catalysed by nucleoside-diphosphate kinase: BAUCODRAFT_36511.

Deoxyribonucleotide biosynthesis, ADP/GDP/CDP/UDP => dATP/dGTP/dCTP/dUTP (module M00053, complete in this genome):
Step 1: ADP => dADP. dADP + Thioredoxin disulfide + H2O <=> Thioredoxin + ADP (R02017, EC 1.17.4.1). Catalysed by ribonucleoside-diphosphate reductase subunit M1: BAUCODRAFT_138578; ribonucleoside-diphosphate reductase subunit M2: BAUCODRAFT_66775.
Step 2: dADP => dATP. ATP + dADP <=> ADP + dATP (R01137, EC 2.7.4.6). Catalysed by nucleoside-diphosphate kinase: BAUCODRAFT_36511.
Step 3: New starting compound: GDP => dGDP. dGDP + Thioredoxin disulfide + H2O <=> GDP + Thioredoxin (R02019, EC 1.17.4.1). Catalysed by ribonucleoside-diphosphate reductase subunit M1: BAUCODRAFT_138578; ribonucleoside-diphosphate reductase subunit M2: BAUCODRAFT_66775.
Step 4: dGDP => dGTP. ATP + dGDP <=> ADP + dGTP (R01857, EC 2.7.4.6). Catalysed by nucleoside-diphosphate kinase: BAUCODRAFT_36511.
Step 5: New starting compound: CDP => dCDP. dCDP + Thioredoxin disulfide + H2O <=> Thioredoxin + CDP (R02024, EC 1.17.4.1). Catalysed by ribonucleoside-diphosphate reductase subunit M1: BAUCODRAFT_138578; ribonucleoside-diphosphate reductase subunit M2: BAUCODRAFT_66775.
Step 6: dCDP <=> dCTP. ATP + dCDP <=> ADP + dCTP (R02326, EC 2.7.4.6). Catalysed by nucleoside-diphosphate kinase: BAUCODRAFT_36511.
Step 7: New starting compound: UDP => dUDP. dUDP + Thioredoxin disulfide + H2O <=> Thioredoxin + UDP (R02018, EC 1.17.4.1). Catalysed by ribonucleoside-diphosphate reductase subunit M1: BAUCODRAFT_138578; ribonucleoside-diphosphate reductase subunit M2: BAUCODRAFT_66775.
Step 8: dUDP <=> dUTP. ATP + dUDP <=> ADP + dUTP (R02331, EC 2.7.4.6). Catalysed by nucleoside-diphosphate kinase: BAUCODRAFT_36511.

De novo pyrimidine biosynthesis, glutamine (+ PRPP) => UMP (module M00051, partly present):
Step 1: L-Glutamine => Carbamoyl phosphate. 2 ATP + L-Glutamine + HCO3- + H2O <=> 2 ADP + Orthophosphate + L-Glutamate + Carbamoyl phosphate (R00575, EC 6.3.5.5). Catalysed by carbamoyl-phosphate synthase large subunit: BAUCODRAFT_72471; carbamoyl-phosphate synthase small subunit: BAUCODRAFT_31495; carbamoyl-phosphate synthase / aspartate carbamoyltransferase: BAUCODRAFT_152247.
Step 2: Carbamoyl phosphate => N-Carbamoyl-L-aspartate. Carbamoyl phosphate + L-Aspartate <=> Orthophosphate + N-Carbamoyl-L-aspartate (R01397, EC 2.1.3.2). Catalysed by carbamoyl-phosphate synthase / aspartate carbamoyltransferase: BAUCODRAFT_152247.
Step 3: N-Carbamoyl-L-aspartate <=> (S)-Dihydroorotate. (S)-Dihydroorotate + H2O <=> N-Carbamoyl-L-aspartate (R01993, EC 3.5.2.3). Catalysed by dihydroorotase: BAUCODRAFT_38128.
Step 4: (S)-Dihydroorotate <=> Orotate. (S)-Dihydroorotate + Fumarate <=> Orotate + Succinate (R01867, EC 1.3.98.1). Catalysed by dihydroorotate dehydrogenase (fumarate): BAUCODRAFT_60865. Alternatively: (S)-Dihydroorotate + Quinone <=> Orotate + Hydroquinone (R01868, EC 1.3.5.2). Catalysed by dihydroorotate dehydrogenase: BAUCODRAFT_125360.
Step 5: Orotate + 5-Phospho-alpha-D-ribose 1-diphosphate <=> Orotidine 5'-phosphate. Orotidine 5'-phosphate + Diphosphate <=> Orotate + 5-Phospho-alpha-D-ribose 1-diphosphate (R01870, EC 2.4.2.10). Catalysed by orotate phosphoribosyltransferase: BAUCODRAFT_240808; uridine monophosphate synthetase: BAUCODRAFT_77718.
Step 6: Orotidine 5'-phosphate => UMP. Orotidine 5'-phosphate <=> UMP + CO2 (R00965, EC 4.1.1.23). Catalysed by uridine monophosphate synthetase: BAUCODRAFT_77718.

Pyrimidine deoxyribonucleotide biosynthesis, UDP => dTTP (module M00938, partly present):
Step 1: UDP => dUDP. Reaction R02018 (BAUCODRAFT_138578, BAUCODRAFT_66775), as in step 7 of module M00053.
Step 2: dUDP <=> dUTP. Reaction R02331 (BAUCODRAFT_36511), as in step 8 of module M00053.
Step 3: dUTP => dUMP. Reaction R02100.
Step 4: dUMP => dTMP. Reaction R02101 or R06613.
Step 5: dTMP => dTDP. ATP + dTMP <=> ADP + dTDP (R02094, EC 2.7.4.9). Catalysed by dTMP kinase: BAUCODRAFT_210361.
Step 6: dTDP <=> dTTP. ATP + dTDP <=> ADP + dTTP (R02093, EC 2.7.4.6). Catalysed by nucleoside-diphosphate kinase: BAUCODRAFT_36511.

Further reactions:
  5,6-Dihydrouracil <=> 3-Ureidopropionate. 5,6-Dihydrouracil + H2O <=> 3-Ureidopropionate (R02269, EC 3.5.2.2). Catalysed by dihydropyrimidinase: BAUCODRAFT_187843.
  (R)-5,6-Dihydrothymine <=> (R)-3-Ureidoisobutyrate. (R)-5,6-Dihydrothymine + H2O <=> (R)-3-Ureidoisobutyrate (R03055, EC 3.5.2.2). Catalysed by dihydropyrimidinase: BAUCODRAFT_187843.
  3-Oxopropanoate => 3-Hydroxypropanoate. 3-Hydroxypropanoate + NADP+ <=> 3-Oxopropanoate + NADPH + H+ (R09289, EC 1.1.1.-). Catalysed by 3-hydroxy acid dehydrogenase / malonic semialdehyde reductase: BAUCODRAFT_79729.
  Uracil => UMP. UMP + Diphosphate <=> Uracil + 5-Phospho-alpha-D-ribose 1-diphosphate (R00966, EC 2.4.2.9). Catalysed by uracil phosphoribosyltransferase: BAUCODRAFT_32521, BAUCODRAFT_67759.
  UMP => Uridine. UMP + H2O <=> Uridine + Orthophosphate (R00963, EC 3.1.3.5). Catalysed by 5'/3'-nucleotidase: BAUCODRAFT_83963.
  Uridine => UMP. ATP + Uridine <=> ADP + UMP (R00964, EC 2.7.1.48). Catalysed by uridine kinase: BAUCODRAFT_79570.
  Uracil <=> Pseudouridine 5'-phosphate. Uracil + D-Ribose 5-phosphate <=> Pseudouridine 5'-phosphate + H2O (R01055, EC 4.2.1.70). Catalysed by pseudouridylate synthase / pseudouridine kinase: BAUCODRAFT_148731.
  Uridine => UMP. UTP + Uridine <=> UDP + UMP (R00967). Catalysed by uridine kinase: BAUCODRAFT_79570.
  Uridine => UMP. GTP + Uridine <=> GDP + UMP (R00968, EC 2.7.1.48). Catalysed by uridine kinase: BAUCODRAFT_79570.
  Uridine => UMP. ITP + Uridine <=> IDP + UMP (R00970). Catalysed by uridine kinase: BAUCODRAFT_79570.
  Uridine => Uracil. Uridine + H2O <=> Uracil + D-Ribose (R01080, EC 3.2.2.3). Catalysed by uridine nucleosidase: BAUCODRAFT_118325.
  Uridine => UMP. dGTP + Uridine <=> dGDP + UMP (R01880). Catalysed by uridine kinase: BAUCODRAFT_79570.
  Uridine => UMP. dTTP + Uridine <=> dTDP + UMP (R02097). Catalysed by uridine kinase: BAUCODRAFT_79570.
  Uridine => UMP. dCTP + Uridine <=> dCDP + UMP (R02327). Catalysed by uridine kinase: BAUCODRAFT_79570.
  Uridine => UMP. dUTP + Uridine <=> dUDP + UMP (R02332). Catalysed by uridine kinase: BAUCODRAFT_79570.
  UDP => UMP. UDP + H2O <=> UMP + Orthophosphate (R00155, EC 3.6.1.5). Catalysed by Golgi apyrase: BAUCODRAFT_311656.
  dUMP => dUDP. ATP + dUMP <=> ADP + dUDP (R02098, EC 2.7.4.9). Catalysed by dTMP kinase: BAUCODRAFT_210361.
  dUMP => Deoxyuridine. dUMP + H2O <=> Deoxyuridine + Orthophosphate (R02102, EC 3.1.3.5, 3.1.3.89). Catalysed by 5'/3'-nucleotidase: BAUCODRAFT_83963; 5'-deoxynucleotidase: BAUCODRAFT_125194.
  dTMP => Thymidine. dTMP + H2O <=> Thymidine + Orthophosphate (R01569, EC 3.1.3.5, 3.1.3.89). Catalysed by 5'/3'-nucleotidase: BAUCODRAFT_83963; 5'-deoxynucleotidase: BAUCODRAFT_125194.
  dTDP => dTMP. dTDP + H2O <=> dTMP + Orthophosphate (R02092, EC 3.6.1.5). Catalysed by Golgi apyrase: BAUCODRAFT_311656.
  dTTP => dTDP. dTTP + H2O <=> dTDP + Orthophosphate (R02095, EC 3.6.1.5). Catalysed by Golgi apyrase: BAUCODRAFT_311656.
  UTP => UDP. UTP + H2O <=> UDP + Orthophosphate (R00159, EC 3.6.1.5). Catalysed by Golgi apyrase: BAUCODRAFT_311656.
  Cytosine => Uracil. Cytosine + H2O <=> Uracil + Ammonia (R00974, EC 3.5.4.1). Catalysed by cytosine/creatinine deaminase: BAUCODRAFT_149140.
  Cytidine => CMP. ATP + Cytidine <=> ADP + CMP (R00513, EC 2.7.1.48). Catalysed by uridine kinase: BAUCODRAFT_79570.
  CMP => Cytidine. CMP + H2O <=> Cytidine + Orthophosphate (R00511, EC 3.1.3.5). Catalysed by 5'/3'-nucleotidase: BAUCODRAFT_83963.
  Cytidine => CMP. UTP + Cytidine <=> UDP + CMP (R00516). Catalysed by uridine kinase: BAUCODRAFT_79570.
  CMP <=> CDP. ATP + CMP <=> ADP + CDP (R00512, EC 2.7.4.14). Catalysed by UMP-CMP kinase: BAUCODRAFT_328589.
  CDP => CMP. CDP + H2O <=> CMP + Orthophosphate (R00514, EC 3.6.1.5). Catalysed by Golgi apyrase: BAUCODRAFT_311656.
  dCMP => dUMP. dCMP + H2O <=> dUMP + Ammonia (R01663, EC 3.5.4.12). Catalysed by dCMP deaminase: BAUCODRAFT_512855.
  dCMP => Deoxycytidine. dCMP + H2O <=> Deoxycytidine + Orthophosphate (R01664, EC 3.1.3.5, 3.1.3.89). Catalysed by 5'/3'-nucleotidase: BAUCODRAFT_83963; 5'-deoxynucleotidase: BAUCODRAFT_125194.
  dCMP <=> dCDP. ATP + dCMP <=> ADP + dCDP (R01665, EC 2.7.4.14). Catalysed by UMP-CMP kinase: BAUCODRAFT_328589.
  2'-Deoxy-5-hydroxymethylcytidine-5'-diphosphate => 2'-Deoxy-5-hydroxymethylcytidine-5'-triphosphate. 2'-Deoxy-5-hydroxymethylcytidine-5'-diphosphate + ATP <=> 2'-Deoxy-5-hydroxymethylcytidine-5'-triphosphate + ADP (R00139, EC 2.7.4.6). Catalysed by nucleoside-diphosphate kinase: BAUCODRAFT_36511.
  Deoxycytidine => Deoxyuridine. Deoxycytidine + H2O <=> Deoxyuridine + Ammonia (R02485, EC 3.5.4.5). Catalysed by cytidine deaminase: BAUCODRAFT_125305.
  Cytidine => CMP. GTP + Cytidine <=> GDP + CMP (R00517, EC 2.7.1.48). Catalysed by uridine kinase: BAUCODRAFT_79570.
  Cytidine => CMP. dATP + Cytidine <=> dADP + CMP (R01548). Catalysed by uridine kinase: BAUCODRAFT_79570.
  Cytidine => Uridine. Cytidine + H2O <=> Uridine + Ammonia (R01878, EC 3.5.4.5). Catalysed by cytidine deaminase: BAUCODRAFT_125305.
  Cytidine => CMP. dGTP + Cytidine <=> dGDP + CMP (R02091). Catalysed by uridine kinase: BAUCODRAFT_79570.
  Cytidine => CMP. dCTP + Cytidine <=> dCDP + CMP (R02371). Catalysed by uridine kinase: BAUCODRAFT_79570.
  Cytidine => CMP. dUTP + Cytidine <=> dUDP + CMP (R02372). Catalysed by uridine kinase: BAUCODRAFT_79570.
  CTP => CDP. CTP + H2O <=> CDP + Orthophosphate (R00569, EC 3.6.1.5). Catalysed by Golgi apyrase: BAUCODRAFT_311656.
  5-Methylcytosine => Thymine. 5-Methylcytosine + H2O <=> Thymine + Ammonia (R01411, EC 3.5.4.1). Catalysed by cytosine/creatinine deaminase: BAUCODRAFT_149140.
  Pseudouridine => Pseudouridine 5'-phosphate. ATP + Pseudouridine <=> ADP + Pseudouridine 5'-phosphate (R03315, EC 2.7.1.83). Catalysed by pseudouridylate synthase / pseudouridine kinase: BAUCODRAFT_148731.
  3'-UMP => Uridine. 3'-UMP + H2O <=> Uridine + Orthophosphate (R01877, EC 3.1.3.6). Catalysed by 5'/3'-nucleotidase: BAUCODRAFT_83963.
  3'-CMP => Cytidine. 3'-CMP + H2O <=> Cytidine + Orthophosphate (R02370, EC 3.1.3.6). Catalysed by 5'/3'-nucleotidase: BAUCODRAFT_83963.

Modules complete in this genome:
  Pyrimidine ribonucleotide biosynthesis, UMP => UDP/UTP,CDP/CTP (M00052)
  Deoxyribonucleotide biosynthesis, ADP/GDP/CDP/UDP => dATP/dGTP/dCTP/dUTP (M00053)
